# Cell wall organisation > pectin > homogalacturonan > biosynthesis > GAUT1:GAUT7 galacturonosyltransferase heterodimer

Organism: Lolium perenne
Source: MapMan bin assignment (PLAZA 5.0)

Cell wall organisation > pectin > homogalacturonan > biosynthesis > GAUT1:GAUT7 galacturonosyltransferase heterodimer > component GAUT1 (2):
V3.Lp_chr5_0G17170, V3.Lp_chr4_0G8004

Cell wall organisation > pectin > homogalacturonan > biosynthesis > GAUT1:GAUT7 galacturonosyltransferase heterodimer > component GAUT7 (2):
V3.Lp_chr4_0G21198, V3.Lp_chr5_0G8566

Identifier: 21.3.1.1.1
Parent bin: Cell wall organisation > pectin > homogalacturonan > biosynthesis
Child terms with annotated genes: Cell wall organisation > pectin > homogalacturonan > biosynthesis > GAUT1:GAUT7 galacturonosyltransferase heterodimer > component GAUT1 (2); Cell wall organisation > pectin > homogalacturonan > biosynthesis > GAUT1:GAUT7 galacturonosyltransferase heterodimer > component GAUT7 (2)
